Organism: Fusobacterium equinum. Proteins placed by automatic annotation (unreviewed entries).

Sub-pathway: D-glycero-alpha-D-manno-heptose 7-phosphate and D-glycero-beta-D-manno-heptose 7-phosphate from sedoheptulose 7-phosphate
Step 1 of 1: D-sedoheptulose-7-phosphate isomerase (EC 5.3.1.28). Genes: gmhA (HMPREF3206_00678, A0A133NH41)
  2 D-sedoheptulose 7-phosphate = D-glycero-alpha-D-manno-heptose 7-phosphate + D-glycero-beta-D-manno-heptose 7-phosphate [RHEA:27489]

Pathway: D-glycero-D-manno-heptose 7-phosphate biosynthesis (carbohydrate biosynthesis) in Fusobacterium equinum.
